# Protein translocation > mitochondrion > outer mitochondrion membrane TOM translocation system > component Tom22

Organism: Durio zibethinus
Source: MapMan bin assignment (PLAZA 5.0)

Genes assigned to this bin (4):
- Duzib138G1667
- Duzib151G0669
- Duzib133G1351
- Duzib212G0034

Identifier: 23.2.1.4
Parent bin: Protein translocation > mitochondrion > outer mitochondrion membrane TOM translocation system
